Bacterial chemotaxis - Hydrogenimonas cancrithermarum
KEGG pathway hcj02030
Organism: Hydrogenimonas cancrithermarum (Prokaryotes > Bacteria > Campylobacterota > Hydrogenimonas)
Projected from a reference pathway through KEGG orthologs, so not all of it need apply to this organism.
Class: Cellular Processes > Cell motility

Chemotaxis is the process by which cells sense chemical gradients in their environment and then move towards more favorable conditions. In chemotaxis, events at the receptors control autophosphorylation of the CheA histidine kinase, and the phosphohistidine is the substrate for the response regulator CheY, which catalyzes the transfer of the phosphoryl group to a conserved aspartate. The resulting CheY-P can interact with the switch mechanism in the motor. This interaction causes a change in behavior, such as in direction or speed of rotation of flagella.

Interactions and regulation (reference wiring, genes placed by orthology)
Key: -> activation, -| inhibition, => induced expression, =| repressed expression, --- binding, -+- dissociation, ..> indirect effect, -/- lost interaction, ... state change.
HCR_01280 [mcp] group (HCR_01280 [mcp], HCR_08180 [mcp], HCR_11900 [mcp], HCR_13070 [mcp]) -> the complex of HCR_19100 [cheW] + cheA
cheA -> cheY; cheV (phosphorylation)
cheY ..> the complex of HCR_06270 [fliN]/HCR_08400 [fliN] + fliM + fliG
the complex of HCR_06270 [fliN]/HCR_08400 [fliN] + fliM + fliG ..> the complex of motA + HCR_05220 [motB]
HCR_06270 [fliN]/HCR_08400 [fliN] -| cheY (dephosphorylation)

Genes
HCR_01280: hypothetical protein [K03406]
HCR_08180: methyl-accepting chemotaxis protein [K03406]
HCR_11900: hypothetical protein [K03406]
HCR_13070: hypothetical protein [K03406]
cheA (HCR_19090): chemotaxis protein A [K03407; EC 2.7.13.3]
HCR_19100: chemotaxis protein CheW [K03408]
cheY (HCR_17830): chemotaxis protein CheY [K03413]
cheV (HCR_19080): fused signal transduction protein/response regulator [K03415]
fliG (HCR_08920): flagellar motor switch protein FliG [K02410]
fliM (HCR_08410): flagellar motor switch protein FliM [K02416]
HCR_06270: hypothetical protein [K02417]
HCR_08400: flagellar motor switch protein FliY [K02417]
motA (HCR_05230): motility protein A [K02556]
HCR_05220: chemotaxis protein MotB [K02557]
